Organism: Vibrio viridaestus. Proteins placed by automatic annotation (unreviewed entries).

Sub-pathway: D-fructose 6-phosphate from N-acetylneuraminate
Step 5 of 5: glucosamine-6-phosphate deaminase (EC 3.5.99.6). Genes: nagB (EES38_09595, A0A3N9TGT1)
  alpha-D-glucosamine 6-phosphate + H2O = beta-D-fructose 6-phosphate + NH4(+) [RHEA:12172]

Pathway: N-acetylneuraminate degradation (amino-sugar metabolism) in Vibrio viridaestus.
